Fatty Acid Degradation in Proteocatella sphenisci DSM 23131
Subsystem of EMBL GEMs Proteocatella sphenisci DSM 23131, a genome-scale metabolic model of Proteocatella sphenisci DSM 23131. It holds 3 reactions and 2 genes.
The model file names no subsystems; reactions are grouped by the subsystem or pathway that their identifiers have in BiGG, VMH, KEGG or MetaCyc, so a group may be only a fragment of its pathway.

1. Acyl-CoA dehydrogenase (butanoyl-CoA) (ACOAD1), EC 1.3.99.2
   Crotonoyl-CoA + H+ + Nicotinamide adenine dinucleotide - reduced → Butanoyl-CoA + Nicotinamide adenine dinucleotide  (cytosol)
   Genes: WP_028829082.1

2. Acyl-CoA dehydrogenase (hexanoyl-CoA) (ACOAD2), EC 1.3.1.44
   H+ + Trans-Hex-2-enoyl-CoA + Nicotinamide adenine dinucleotide - reduced → Hexanoyl-CoA (n-C6:0CoA) + Nicotinamide adenine dinucleotide  (cytosol)
   Genes: WP_028829082.1

3. Fatty acid  CoA ligase  tetradecanoate (FACOAL140)
   ATP + Coenzyme A + Tetradecanoate (n-C14:0) → AMP + Diphosphate + Tetradecanoyl-CoA (n-C14:0CoA)  (cytosol)
   Genes: WP_084502829.1